One subsystem of EMBL GEMs Hamadaea tsunoensis DSM 44101, a genome-scale metabolic model of Hamadaea tsunoensis DSM 44101: 3 reactions and 4 genes.
The model file names no subsystems; reactions are grouped by the subsystem or pathway that their identifiers have in BiGG, VMH, KEGG or MetaCyc, so a group may be only a fragment of its pathway.

- H2O + Acetamide => Acetate + Ammonium in the cytosol. Amidase (EC 3.5.1.4), encoded by WP_027341669.1.
- Choline + NAD+ => Betaine aldehyde + H+ + NADH in the cytosol. Choline dehydrogenase (EC 1.1.1.1), encoded by WP_027342101.1.
- D-Alanine + H2O + O2 => Hydrogen peroxide + Ammonium + Pyruvate in the cytosol. D amino acid oxidase (EC 1.4.3.3), encoded by WP_027343999.1 or WP_084557857.1.

Genes: WP_027341669.1, WP_027342101.1, WP_027343999.1, WP_084557857.1

Subsystem: Other Amino Acid Metabolism